IMP biosynthesis via de novo pathway in Symbiobacterium thermophilum IAM 14863

Class: Purine metabolism. Proteins placed by automatic annotation (unreviewed entries).

Sub-pathway: 5-amino-1-(5-phospho-D-ribosyl)imidazole-4-carboxylate from 5-amino-1-(5-phospho-D-ribosyl)imidazole (N5-CAIR route)
Step 1 of 2: 5-(carboxyamino)imidazole ribonucleotide synthase (EC 6.3.4.18). Genes: purK (STH1807, Q67NF1)
  5-amino-1-(5-phospho-beta-D-ribosyl)imidazole + hydrogencarbonate + ATP = 5-carboxyamino-1-(5-phospho-D-ribosyl)imidazole + ADP + phosphate + 2 H(+) [RHEA:19317]
Step 2 of 2: 5-(carboxyamino)imidazole ribonucleotide mutase (EC 5.4.99.18). Genes: purE (STH1806, Q67NF2)
  5-carboxyamino-1-(5-phospho-D-ribosyl)imidazole + H(+) = 5-amino-1-(5-phospho-D-ribosyl)imidazole-4-carboxylate [RHEA:13193]

Sub-pathway: 5-amino-1-(5-phospho-D-ribosyl)imidazole-4-carboxamide from 5-amino-1-(5-phospho-D-ribosyl)imidazole-4-carboxylate
Step 1 of 2: phosphoribosylaminoimidazolesuccinocarboxamide synthase (EC 6.3.2.6). Genes: purC (STH2857, Q67KF6)
  5-amino-1-(5-phospho-D-ribosyl)imidazole-4-carboxylate + L-aspartate + ATP = (2S)-2-[5-amino-1-(5-phospho-beta-D-ribosyl)imidazole-4-carboxamido]succinate + ADP + phosphate + 2 H(+) [RHEA:22628]
Step 2 of 2: adenylosuccinate lyase (EC 4.3.2.2). Genes: STH2860 (Q67KF3)
  (2S)-2-[5-amino-1-(5-phospho-beta-D-ribosyl)imidazole-4-carboxamido]succinate = 5-amino-1-(5-phospho-beta-D-ribosyl)imidazole-4-carboxamide + fumarate [RHEA:23920]
  N(6)-(1,2-dicarboxyethyl)-AMP = fumarate + AMP [RHEA:16853]

Sub-pathway: N(1)-(5-phospho-D-ribosyl)glycinamide from 5-phospho-alpha-D-ribose 1-diphosphate
Step 1 of 2: amidophosphoribosyltransferase (EC 2.4.2.14). Genes: purF (STH2854, Q67KF9)
  5-phospho-beta-D-ribosylamine + L-glutamate + diphosphate = 5-phospho-alpha-D-ribose 1-diphosphate + L-glutamine + H2O [RHEA:14905]
Step 2 of 2: phosphoribosylamine--glycine ligase (EC 6.3.4.13). Genes: purD (STH2849, Q67KG4)
  5-phospho-beta-D-ribosylamine + glycine + ATP = N(1)-(5-phospho-beta-D-ribosyl)glycinamide + ADP + phosphate + H(+) [RHEA:17453]

Sub-pathway: N(2)-formyl-N(1)-(5-phospho-D-ribosyl)glycinamide from N(1)-(5-phospho-D-ribosyl)glycinamide (10-formyl THF route)
Step 1 of 1: phosphoribosylglycinamide formyltransferase 1 (EC 2.1.2.2). Genes: purN (STH2852, Q67KG1)
  N(1)-(5-phospho-beta-D-ribosyl)glycinamide + (6R)-10-formyltetrahydrofolate = N(2)-formyl-N(1)-(5-phospho-beta-D-ribosyl)glycinamide + (6S)-5,6,7,8-tetrahydrofolate + H(+) [RHEA:15053]
